# Protein modification > glycosylation > N-linked glycosylation > dolichol-phosphate-linked oligosaccharide precursor assembly > alpha-1,6 mannosyltransferase *(ALG12)

Organism: Solanum tuberosum
Source: MapMan bin assignment (Mercator4 v7, UniTato)

Genes assigned to this bin (1):
- Soltu.DM.01G030420

Identifier: 18.1.1.4.6
Parent bin: Protein modification > glycosylation > N-linked glycosylation > dolichol-phosphate-linked oligosaccharide precursor assembly
